Lysine biosynthesis - Vibrio kanaloae
KEGG pathway vka00300
Organism: Vibrio kanaloae (Prokaryotes > Bacteria > other Gammaproteobacteria > Vibrio)
Projected from a reference pathway through KEGG orthologs, so not all of it need apply to this organism.
Class: Metabolism > Amino acid metabolism

[Lysine biosynthesis, succinyl-DAP pathway, aspartate => lysine (module M00016, complete in this genome)]
Step 1: L-Aspartate => 4-Phospho-L-aspartate. ATP + L-Aspartate <=> ADP + 4-Phospho-L-aspartate (R00480, EC 2.7.2.4). Catalysed by aspartate kinase: lysC (BTD91_04820), BTD91_08920, BTD91_17655; bifunctional aspartokinase / homoserine dehydrogenase 1: thrA (BTD91_03940); bifunctional aspartokinase / homoserine dehydrogenase 2: BTD91_07530.
Step 2: 4-Phospho-L-aspartate => L-Aspartate 4-semialdehyde. L-Aspartate 4-semialdehyde + Orthophosphate + NADP+ <=> 4-Phospho-L-aspartate + NADPH + H+ (R02291, EC 1.2.1.11). Catalysed by aspartate-semialdehyde dehydrogenase: asd (BTD91_01780), BTD91_02005.
Step 3: L-Aspartate 4-semialdehyde => (2S,4S)-4-Hydroxy-2,3,4,5-tetrahydrodipicolinate. L-Aspartate 4-semialdehyde + Pyruvate <=> (2S,4S)-4-Hydroxy-2,3,4,5-tetrahydrodipicolinate + H2O (R10147, EC 4.3.3.7). Catalysed by 4-hydroxy-tetrahydrodipicolinate synthase: dapA (BTD91_02590).
Step 4: (2S,4S)-4-Hydroxy-2,3,4,5-tetrahydrodipicolinate => 2,3,4,5-Tetrahydrodipicolinate. 2,3,4,5-Tetrahydrodipicolinate + NAD+ + H2O <=> (2S,4S)-4-Hydroxy-2,3,4,5-tetrahydrodipicolinate + NADH + H+ (R04198, EC 1.17.1.8). Catalysed by 4-hydroxy-tetrahydrodipicolinate reductase: dapB (BTD91_04045). Alternatively: 2,3,4,5-Tetrahydrodipicolinate + NADP+ + H2O <=> (2S,4S)-4-Hydroxy-2,3,4,5-tetrahydrodipicolinate + NADPH + H+ (R04199, EC 1.17.1.8). Catalysed by 4-hydroxy-tetrahydrodipicolinate reductase: dapB.
Step 5: 2,3,4,5-Tetrahydrodipicolinate => N-Succinyl-2-L-amino-6-oxoheptanedioate. Succinyl-CoA + 2,3,4,5-Tetrahydrodipicolinate + H2O <=> CoA + N-Succinyl-2-L-amino-6-oxoheptanedioate (R04365, EC 2.3.1.117). Catalysed by 2,3,4,5-tetrahydropyridine-2,6-dicarboxylate N-succinyltransferase: dapD (BTD91_09845).
Step 6: N-Succinyl-2-L-amino-6-oxoheptanedioate <=> N-Succinyl-LL-2,6-diaminoheptanedioate. N-Succinyl-LL-2,6-diaminoheptanedioate + 2-Oxoglutarate <=> N-Succinyl-2-L-amino-6-oxoheptanedioate + L-Glutamate (R04475, EC 2.6.1.17). Catalysed by acetylornithine/N-succinyldiaminopimelate aminotransferase: BTD91_07675.
Step 7: N-Succinyl-LL-2,6-diaminoheptanedioate => LL-2,6-Diaminoheptanedioate. N-Succinyl-LL-2,6-diaminoheptanedioate + H2O <=> Succinate + LL-2,6-Diaminoheptanedioate (R02734, EC 3.5.1.18). Catalysed by succinyl-diaminopimelate desuccinylase: dapE (BTD91_02570).
Step 8: LL-2,6-Diaminoheptanedioate <=> meso-2,6-Diaminoheptanedioate (R02735, EC 5.1.1.7). Catalysed by diaminopimelate epimerase: dapF (BTD91_06815).
Step 9: meso-2,6-Diaminoheptanedioate => L-Lysine. meso-2,6-Diaminoheptanedioate <=> L-Lysine + CO2 (R00451, EC 4.1.1.20). Catalysed by diaminopimelate decarboxylase: lysA (BTD91_06810).

[Further reactions]
2-Oxoadipate <=> L-2-Aminoadipate. L-2-Aminoadipate + 2-Oxoglutarate <=> 2-Oxoadipate + L-Glutamate (R01939, EC 2.6.1.39). Catalysed by 2-aminoadipate transaminase: BTD91_16740.
meso-2,6-Diaminoheptanedioate => UDP-N-acetylmuramoyl-L-alanyl-gamma-D-glutamyl-meso-2,6-diaminopimelate. ATP + UDP-N-acetylmuramoyl-L-alanyl-D-glutamate + meso-2,6-Diaminoheptanedioate <=> ADP + Orthophosphate + UDP-N-acetylmuramoyl-L-alanyl-gamma-D-glutamyl-meso-2,6-diaminopimelate (R02788, EC 6.3.2.13). Catalysed by UDP-N-acetylmuramoyl-L-alanyl-D-glutamate--2,6-diaminopimelate ligase: murE (BTD91_04110).
UDP-N-acetylmuramoyl-L-alanyl-gamma-D-glutamyl-meso-2,6-diaminopimelate => UDP-N-acetylmuramoyl-L-alanyl-D-glutamyl-6-carboxy-L-lysyl-D-alanyl-D-alanine. ATP + UDP-N-acetylmuramoyl-L-alanyl-gamma-D-glutamyl-meso-2,6-diaminopimelate + D-Alanyl-D-alanine <=> ADP + Orthophosphate + UDP-N-acetylmuramoyl-L-alanyl-D-glutamyl-6-carboxy-L-lysyl-D-alanyl-D-alanine (R04617, EC 6.3.2.10). Catalysed by UDP-N-acetylmuramoyl-tripeptide--D-alanyl-D-alanine ligase: murF (BTD91_04105).
L-Homoserine <=> L-Aspartate 4-semialdehyde. L-Homoserine + NAD+ <=> L-Aspartate 4-semialdehyde + NADH + H+ (R01773, EC 1.1.1.3). Catalysed by bifunctional aspartokinase / homoserine dehydrogenase 1: thrA; bifunctional aspartokinase / homoserine dehydrogenase 2: BTD91_07530.
L-Homoserine <=> L-Aspartate 4-semialdehyde. L-Homoserine + NADP+ <=> L-Aspartate 4-semialdehyde + NADPH + H+ (R01775, EC 1.1.1.3). Catalysed by bifunctional aspartokinase / homoserine dehydrogenase 1: thrA; bifunctional aspartokinase / homoserine dehydrogenase 2: BTD91_07530.

[Modules complete in this genome]
Lysine biosynthesis, succinyl-DAP pathway, aspartate => lysine (M00016)
